Organism: Cardamine hirsuta
Source: MapMan bin assignment (PLAZA 5.0)

Genes assigned to this bin (1):
- CARHR120040

MapMan bin: Polyamine metabolism > putrescine biosynthesis > plastidial/nuclear pathway > N-carbamoylputrescine amidohydrolase
Identifier: 8.1.1.3
Parent bin: Polyamine metabolism > putrescine biosynthesis > plastidial/nuclear pathway
